Clusters of the STRING functional association network
Organism: Papaver somniferum

Mixed, incl. Glyoxylate reductase activity, and FMN-dependent dehydrogenase: C5167_037897, C5167_038900, C5167_039233, C5167_019273, C5167_018823, C5167_019582, C5167_015165, C5167_006548, C5167_022446, C5167_008774, C5167_008184, C5167_009287, C5167_011506, C5167_010433, C5167_031630, C5167_048567, C5167_049214, C5167_048566, C5167_044509, C5167_046873
Oxidative photosynthetic carbon pathway, and Glyoxylate cycle: C5167_037897, C5167_038900, C5167_039233, C5167_019273, C5167_018823, C5167_019582, C5167_006548, C5167_022446, C5167_008774, C5167_008184, C5167_009287, C5167_010433, C5167_048567, C5167_048566
Oxidative photosynthetic carbon pathway, and D-isomer specific 2-hydroxyacid dehydrogenase, catalytic domain: C5167_037897, C5167_019273, C5167_018823, C5167_019582, C5167_008774, C5167_010433, C5167_048567, C5167_048566
Glyoxylate bypass, and Phosphoenolpyruvate phosphomutase: C5167_038900, C5167_039233, C5167_006548, C5167_022446, C5167_009287
3-hydroxyisobutyrate dehydrogenase-related, conserved site, and Gamma-aminobutyric acid metabolic process: C5167_015165, C5167_011506, C5167_031630, C5167_049214, C5167_046873
Cytosolic large ribosomal subunit, and Cytosolic small ribosomal subunit: C5167_037432, C5167_038731, C5167_025134, C5167_041047, C5167_040674, C5167_018882, C5167_019412, C5167_020171, C5167_013601, C5167_014095, C5167_013220, C5167_014535, C5167_015458, C5167_004352, C5167_005242, C5167_021905, C5167_022718, C5167_005935, C5167_023182, C5167_023520, C5167_023669, C5167_025090, C5167_025147, C5167_025247, C5167_008532, C5167_009237, C5167_011013, C5167_011268, C5167_031387, C5167_031873, C5167_031684, C5167_032629, C5167_032733, C5167_032943, C5167_012090, C5167_034204, C5167_034530, C5167_035193, C5167_049267, C5167_048881, C5167_050177, C5167_050920, C5167_000586, C5167_001889, C5167_002815, C5167_042787, C5167_003262, C5167_042194, C5167_043758, C5167_019263, C5167_044421, C5167_045635, C5167_045916, C5167_046868, C5167_046402, C5167_046859, C5167_047814
Mitochondrial electron transport, succinate to ubiquinone, and SDHAF1, LYR domain: C5167_039435, C5167_013484, C5167_004938, C5167_024466, C5167_031806, C5167_035199, C5167_035649, C5167_048595, C5167_050773, C5167_003735
protein-FAD linkage, and SDHAF1, LYR domain: C5167_013484, C5167_031806, C5167_035199, C5167_035649, C5167_048595
Cytosolic large ribosomal subunit: C5167_037432, C5167_038731, C5167_025134, C5167_041047, C5167_040674, C5167_019412, C5167_020171, C5167_014095, C5167_015458, C5167_004352, C5167_005935, C5167_025090, C5167_025147, C5167_025247, C5167_009237, C5167_011268, C5167_031684, C5167_032629, C5167_032733, C5167_032943, C5167_012090, C5167_034530, C5167_035193, C5167_049267, C5167_048881, C5167_050177, C5167_050920, C5167_042787, C5167_003262, C5167_043758, C5167_019263, C5167_044421, C5167_045916, C5167_046868, C5167_046402, C5167_047814
Protein PIN-LIKES 1/3/4/5/7, and Malic enzyme activity: C5167_038727, C5167_038755, C5167_040858, C5167_017036, C5167_017035, C5167_013905, C5167_021702, C5167_008627, C5167_009239, C5167_032274, C5167_049895, C5167_002103, C5167_044027, C5167_044056, C5167_045416
2,3-bisphosphoglycerate-independent phosphoglycerate mutase superfamily, and Myo-inositol hexakisphosphate metabolic process: C5167_037063, C5167_012717, C5167_008555, C5167_033603, C5167_050238, C5167_001124
Cytosolic large ribosomal subunit: C5167_037432, C5167_038731, C5167_025134, C5167_041047, C5167_040674, C5167_019412, C5167_020171, C5167_004352, C5167_005935, C5167_025090, C5167_025147, C5167_025247, C5167_009237, C5167_011268, C5167_031684, C5167_032629, C5167_032733, C5167_012090, C5167_034530, C5167_035193, C5167_049267, C5167_050177, C5167_050920, C5167_042787, C5167_003262, C5167_043758, C5167_019263, C5167_044421, C5167_045916, C5167_046868, C5167_047814
Mixed, incl. Proline metabolic process, and Prolyl 4-hydroxylase: C5167_036559, C5167_041121, C5167_016960, C5167_018284, C5167_017902, C5167_017901, C5167_018422, C5167_018387, C5167_020040, C5167_020824, C5167_020092, C5167_020003, C5167_021010, C5167_014373, C5167_015578, C5167_005689, C5167_005691, C5167_005982, C5167_005688, C5167_005994, C5167_006395, C5167_022828, C5167_022520, C5167_022826, C5167_022827, C5167_010488, C5167_010088, C5167_009945, C5167_011233, C5167_034440, C5167_035174, C5167_048068, C5167_050248, C5167_049745, C5167_050471, C5167_050937, C5167_002921, C5167_042184, C5167_042587, C5167_043524, C5167_043086, C5167_043876, C5167_045184, C5167_047404
Proline catabolic process, and Prolyl 4-hydroxylase: C5167_036559, C5167_041121, C5167_016960, C5167_020824, C5167_014373, C5167_005689, C5167_005691, C5167_005982, C5167_005688, C5167_005994, C5167_022828, C5167_022520, C5167_022826, C5167_022827, C5167_010488, C5167_010088, C5167_009945, C5167_048068, C5167_050248, C5167_042184, C5167_042587, C5167_043524, C5167_043876, C5167_047404
Proline catabolic process, and Pyrroline-5-carboxylate reductase: C5167_041121, C5167_020824, C5167_005689, C5167_005691, C5167_005688, C5167_005994, C5167_022828, C5167_022520, C5167_022826, C5167_022827, C5167_010088, C5167_009945, C5167_050248, C5167_042184, C5167_042587, C5167_043524, C5167_043876, C5167_047404
Proline catabolic process, and Pyrroline-5-carboxylate reductase: C5167_041121, C5167_020824, C5167_005689, C5167_005691, C5167_005688, C5167_005994, C5167_022828, C5167_022520, C5167_022826, C5167_022827, C5167_050248, C5167_042184, C5167_043524
Proline catabolic process, and Pyrroline-5-carboxylate reductase: C5167_020824, C5167_005689, C5167_005691, C5167_005994, C5167_022828, C5167_022520, C5167_022826, C5167_050248
Cytosolic large ribosomal subunit: C5167_037432, C5167_038731, C5167_025134, C5167_040674, C5167_019412, C5167_020171, C5167_005935, C5167_025147, C5167_025247, C5167_011268, C5167_031684, C5167_032629, C5167_032733, C5167_012090, C5167_035193, C5167_049267, C5167_050177, C5167_050920, C5167_042787, C5167_003262, C5167_043758, C5167_019263, C5167_044421, C5167_045916, C5167_046868, C5167_047814
Choline metabolic process, and Creatinase/aminopeptidase-like: C5167_018284, C5167_017902, C5167_017901, C5167_018422, C5167_018387, C5167_020040, C5167_020092, C5167_020003, C5167_021010, C5167_015578, C5167_006395, C5167_011233, C5167_034440, C5167_035174, C5167_049745, C5167_050471, C5167_050937, C5167_002921, C5167_043086, C5167_045184
Mixed, incl. Creatinase/aminopeptidase-like, and 3-phosphoshikimate 1-carboxyvinyltransferase: C5167_018284, C5167_017902, C5167_017901, C5167_018422, C5167_020040, C5167_020092, C5167_020003, C5167_021010, C5167_035174, C5167_050471, C5167_043086
Mixed, incl. Aminopeptidase P, N-terminal, and Monodehydroascorbate reductase (NADH) activity: C5167_018284, C5167_017902, C5167_017901, C5167_020040, C5167_035174
Choline metabolic process: C5167_015578, C5167_006395, C5167_034440, C5167_002921, C5167_045184
Ribosomal protein L6, conserved site-2, and Cytosolic large ribosomal subunit: C5167_037432, C5167_038731, C5167_025134, C5167_019412, C5167_005935, C5167_025247, C5167_011268, C5167_031684, C5167_032629, C5167_032733, C5167_012090, C5167_035193, C5167_049267, C5167_050177, C5167_050920, C5167_042787, C5167_003262, C5167_043758, C5167_019263, C5167_045916, C5167_046868
Polyamine biosynthetic process, and Spermine:oxygen oxidoreductase (spermidine-forming) activity: C5167_036460, C5167_037974, C5167_038360, C5167_038893, C5167_017295, C5167_017803, C5167_020485, C5167_021037, C5167_021071, C5167_014554, C5167_015092, C5167_015407, C5167_005183, C5167_005706, C5167_006439, C5167_006029, C5167_022851, C5167_008753, C5167_010491, C5167_032265, C5167_033493, C5167_048804, C5167_050431, C5167_049884, C5167_051183, C5167_002070, C5167_002597, C5167_042307, C5167_044897, C5167_045452, C5167_047616
Polyamine biosynthetic process, and Spermine:oxygen oxidoreductase (spermidine-forming) activity: C5167_037974, C5167_038360, C5167_038893, C5167_017295, C5167_017803, C5167_020485, C5167_021037, C5167_014554, C5167_015407, C5167_005183, C5167_005706, C5167_006439, C5167_022851, C5167_008753, C5167_010491, C5167_032265, C5167_033493, C5167_048804, C5167_050431, C5167_049884, C5167_051183, C5167_002597, C5167_042307, C5167_045452, C5167_047616
Putrescine metabolic process, and Spermine:oxygen oxidoreductase (spermidine-forming) activity: C5167_037974, C5167_038360, C5167_038893, C5167_017295, C5167_020485, C5167_014554, C5167_015407, C5167_005183, C5167_005706, C5167_006439, C5167_022851, C5167_008753, C5167_010491, C5167_032265, C5167_048804, C5167_050431, C5167_049884, C5167_002597, C5167_047616
Spermine:oxygen oxidoreductase (spermidine-forming) activity, and Ornithine decarboxylase: C5167_037974, C5167_038360, C5167_038893, C5167_015407, C5167_006439, C5167_008753, C5167_010491, C5167_050431
Putrescine biosynthetic process from arginine: C5167_020485, C5167_014554, C5167_005183, C5167_032265, C5167_048804
Mixed, incl. Ribosomal protein L18e/L15P, and Zinc-binding ribosomal protein: C5167_037432, C5167_038731, C5167_025134, C5167_019412, C5167_005935, C5167_025247, C5167_011268, C5167_031684, C5167_012090, C5167_035193, C5167_050177, C5167_050920, C5167_003262, C5167_043758, C5167_019263, C5167_046868
Aminotransferases, class-I, pyridoxal-phosphate-binding site, and 1-aminocyclopropane-1-carboxylate oxidase activity: C5167_037400, C5167_039158, C5167_041229, C5167_040057, C5167_018227, C5167_017584, C5167_019062, C5167_018366, C5167_020057, C5167_012238, C5167_013468, C5167_023466, C5167_024448, C5167_025467, C5167_031490, C5167_031491, C5167_031501, C5167_031526, C5167_032959, C5167_034646, C5167_050242, C5167_042937, C5167_044126, C5167_044115, C5167_044114, C5167_044168, C5167_047461, C5167_047484
Mixed, incl. DNA methylase, C-5 cytosine-specific, active site, and Autocatalytic cleavage: C5167_041229, C5167_040057, C5167_017584, C5167_018366, C5167_012238, C5167_023466, C5167_025467, C5167_031490, C5167_031491, C5167_031501, C5167_032959, C5167_034646, C5167_050242, C5167_044126, C5167_044115, C5167_044114, C5167_047461, C5167_047484
Mixed, incl. Autocatalytic cleavage, and Spermidine/spermine synthase, eukaryotes: C5167_041229, C5167_017584, C5167_018366, C5167_012238, C5167_023466, C5167_025467, C5167_031490, C5167_032959, C5167_034646, C5167_050242, C5167_044126, C5167_044114
Autocatalytic cleavage, and Spermidine/spermine synthase, eukaryotes: C5167_018366, C5167_023466, C5167_032959, C5167_034646, C5167_050242, C5167_044126
Mixed, incl. Zinc-binding ribosomal protein, and Ribosomal protein L34e: C5167_038731, C5167_005935, C5167_025247, C5167_011268, C5167_031684, C5167_050177, C5167_050920, C5167_003262, C5167_043758, C5167_019263, C5167_046868
1-aminocyclopropane-1-carboxylate oxidase activity, and 1-aminocyclopropane-1-carboxylate metabolic process: C5167_037400, C5167_018227, C5167_019062, C5167_013468, C5167_031526, C5167_044168
Mixed, incl. Ribosomal protein L44, and Ribosomal protein L39e: C5167_038731, C5167_011268, C5167_031684, C5167_050177, C5167_019263, C5167_046868
Pyridine nucleotide biosynthetic process, and Riboflavin metabolism: C5167_039702, C5167_038188, C5167_038636, C5167_038999, C5167_018729, C5167_019676, C5167_020963, C5167_013052, C5167_013697, C5167_013383, C5167_013281, C5167_015156, C5167_004386, C5167_004456, C5167_005648, C5167_005853, C5167_022682, C5167_024667, C5167_024352, C5167_008821, C5167_008899, C5167_010528, C5167_009586, C5167_009663, C5167_010876, C5167_011018, C5167_031432, C5167_034513, C5167_049037, C5167_001008, C5167_001825, C5167_003454, C5167_003424, C5167_042913, C5167_043337, C5167_043346, C5167_043080, C5167_045732, C5167_046060, C5167_046244, C5167_046057
Pyridine nucleotide biosynthetic process, and Sir2 family: C5167_039702, C5167_038188, C5167_038636, C5167_038999, C5167_018729, C5167_019676, C5167_013697, C5167_013383, C5167_013281, C5167_004456, C5167_005648, C5167_005853, C5167_022682, C5167_024667, C5167_024352, C5167_008821, C5167_008899, C5167_009586, C5167_009663, C5167_010876, C5167_011018, C5167_031432, C5167_034513, C5167_001008, C5167_001825, C5167_003454, C5167_042913, C5167_045732, C5167_046244, C5167_046057
Nicotinate and nicotinamide metabolism, and Isochorismatase-like: C5167_038636, C5167_038999, C5167_018729, C5167_019676, C5167_013697, C5167_013281, C5167_004456, C5167_005648, C5167_024667, C5167_008821, C5167_009586, C5167_011018, C5167_031432, C5167_034513, C5167_001008, C5167_003454, C5167_045732, C5167_046057
NAD biosynthetic process, and Isochorismatase-like: C5167_038636, C5167_018729, C5167_019676, C5167_004456, C5167_005648, C5167_011018, C5167_031432, C5167_034513, C5167_003454, C5167_046057
